Organism: Neisseria elongata subsp. glycolytica ATCC 29315. Proteins placed by automatic annotation (unreviewed entries).

Sub-pathway: XMP from IMP
Step 1 of 1: IMP dehydrogenase (EC 1.1.1.205). Genes: guaB (NELON_10445, A0A0B5CJP1)
  IMP + NAD(+) + H2O = XMP + NADH + H(+) [RHEA:11708]

Pathway: XMP biosynthesis via de novo pathway (purine metabolism) in Neisseria elongata subsp. glycolytica ATCC 29315.
